Organism: Oryza sativa japonica
Source: OryzaCyc PMN 17 (computationally predicted pathway/genome database)

Steps:
1. 2-oxoglutarate + L-glutamine + 2 Reduced-ferredoxins + 2 H+ => 2 L-glutamate + 2 Oxidized-ferredoxins (EC 1.4.7.1)
   enzyme: glutamate synthase (ferredoxin), encoded by Os07g0658400

Genes (1): Os07g0658400

This is the pathway L-glutamate biosynthesis V

Identifier: PWY-4341
Pathway class: L-glutamate Biosynthesis
References: PMID 7727752

Summary:
Supporting evidence for this pathway in Oryza sativa Japonica Group: This pathway is on the list of Common Viridiplantae Pathways (CVP) generated for the COMET project, which includes pathways that are thought to be present in all or most Viridiplantae species including algae. All UPP pathways are automatically imported into databases regardless of Pathologic predictions. Summary from MetaCyc: Glutamate synthase (glutamine-oxoglutarate aminotransferase, GOGAT) is an important enzyme involved in ammonia (nitrogen) assimilation. Many plants, including Arabidopsis, have both NADH-dependent and ferredoxin-dependent GOGAT enzymes. The ferredoxin-dependent GOGAT is the predominant form found in Arabidopsis. Ferredoxin-dependent enzymes are also found in Cyanobacteriota, such as Synechocystis sp. PCC 6803 [PMID 7727752]. There are two genes in Arabidopsis encoding Fd-GOGAT. AT5G04140 is primarily expressed in the leaves and its expression is induced by light and sucrose, whereas GLU2 is preferentially expressed in roots. AT5G04140 plays a major role in assimilating the large amount of ammonia released from photorespiration and is also involved in primary nitrogen assimilation in leaves. GLU2 may be involved in primary nitrogen assimilation in roots [PMID 9057836, 9596633].
